Organism: Sporisorium graminicola. Proteins placed by automatic annotation (unreviewed entries).

Other members. Genes: EX895_001005 (A0A4U7L2G9), EX895_006199 (A0A4V6ET46), EX895_001136 (A0A4V6EUA3)

Pathway: protein sumoylation (protein modification) in Sporisorium graminicola.
